Ligases: forming carbon-carbon bonds (EC 6.4) in the metabolic network seed_Seed257313_1 of Bordetella pertussis (strain Tohama I / ATCC BAA-589 / NCTC 13251)

- Acetyl-CoA:carbon-dioxide ligase (ADP-forming) (rxn06673): acetyl-CoA + Carboxybiotin-carboxyl-carrier protein <=> malonyl-CoA + Holo-[carboxylase] [cytoplasm]. Genes: peg.1672 and peg.3174. EC 6.4.1.2
- Acetyl-CoA:carbon-dioxide ligase (ADP-forming) (rxn00533): hydrogencarbonate + acetyl-CoA + ATP <=> malonyl-CoA + ADP + H(+) + phosphate [cytoplasm]. Genes: peg.1169. EC 6.4.1.2
- 3-Methylcrotonoyl-CoA:carbon-dioxide ligase (ADP-forming) (rxn02889): hydrogencarbonate + 3-methylbut-2-enoyl-CoA + ATP <=> ADP + 3-methyl-(2E)-glutaconyl-CoA + H(+) + phosphate [cytoplasm]. Genes: (peg.385 and peg.386) or peg.3521. EC 6.4.1.4
